Lipid metabolism > lipid degradation > glycerol metabolism > NAD-dependent glycerol-3-phosphate dehydrogenase
Triticum aestivum, MapMan bin assignment (PLAZA 5.0)

Identifier: 5.7.4.3
Parent bin: Lipid metabolism > lipid degradation > glycerol metabolism

Genes assigned to this bin (8):
LOC123060930, LOC123062322, LOC123063395, LOC123071087, LOC123072370, LOC123079455, LOC123080619, LOC123182470
